# Carbohydrate metabolism > mannose metabolism > sugar-6-phosphate reductase

Organism: Arabidopsis thaliana
Source: MapMan bin assignment (Mercator4 X4, Ensembl Plants 39)

Genes assigned to this bin (2):
- AT2G21250 (NAD(P)-linked oxidoreductase superfamily protein)
- AT2G21260 (NAD(P)-linked oxidoreductase superfamily protein)

Identifier: 3.6.3
Parent bin: Carbohydrate metabolism > mannose metabolism
